A KEGG organism pathway
Organism: Mycolicibacterium crocinum (Prokaryotes > Bacteria > Actinomycetota > Mycolicibacterium)
Derived from the reference map by orthology, which does not show that the pathway is active here.

[Reaction sequence 1]
1) Pyruvate + Thiamin diphosphate => 2-(alpha-Hydroxyethyl)thiamine diphosphate. Pyruvate + Thiamin diphosphate <=> 2-(alpha-Hydroxyethyl)thiamine diphosphate + CO2 (R00014, EC 1.2.4.1). Catalysed by pyruvate dehydrogenase E1 component subunit alpha: pdhA (MI149_12825); pyruvate dehydrogenase E1 component subunit beta: MI149_12820; pyruvate dehydrogenase E1 component: aceE (MI149_19430).
2) 2-(alpha-Hydroxyethyl)thiamine diphosphate + Enzyme N6-(lipoyl)lysine <=> [Dihydrolipoyllysine-residue acetyltransferase] S-acetyldihydrolipoyllysine + Thiamin diphosphate (R03270, EC 1.2.4.1). Catalysed by pyruvate dehydrogenase E1 component subunit alpha: pdhA; pyruvate dehydrogenase E1 component subunit beta: MI149_12820; pyruvate dehydrogenase E1 component: aceE.
3) [Dihydrolipoyllysine-residue acetyltransferase] S-acetyldihydrolipoyllysine => Acetyl-CoA + Enzyme N6-(dihydrolipoyl)lysine. Acetyl-CoA + Enzyme N6-(dihydrolipoyl)lysine <=> CoA + [Dihydrolipoyllysine-residue acetyltransferase] S-acetyldihydrolipoyllysine (R02569, EC 2.3.1.12). Catalysed by pyruvate dehydrogenase E2 component (dihydrolipoyllysine-residue acetyltransferase): sucB (MI149_19090), MI149_12815.
Alternative to steps 1-3: Pyruvate => Acetyl-CoA. Pyruvate + CoA + NAD+ <=> Acetyl-CoA + CO2 + NADH + H+ (R00209, EC 1.2.1.104). Catalysed by pyruvate dehydrogenase E1 component subunit alpha: pdhA; pyruvate dehydrogenase E1 component subunit beta: MI149_12820; pyruvate dehydrogenase E1 component: aceE; dihydrolipoyl dehydrogenase: lpdA (MI149_04040); pyruvate dehydrogenase E2 component (dihydrolipoyllysine-residue acetyltransferase): sucB, MI149_12815.
4) Enzyme N6-(dihydrolipoyl)lysine <=> Enzyme N6-(lipoyl)lysine. Enzyme N6-(dihydrolipoyl)lysine + NAD+ <=> Enzyme N6-(lipoyl)lysine + NADH + H+ (R07618, EC 1.8.1.4). Catalysed by dihydrolipoyl dehydrogenase: lpdA.

[Reaction sequence 2]
1) Octanoyl-[acp] => [Lipoyl-carrier protein E2]-N6-octanoyl-L-lysine. Octanoyl-[acp] + Lipoyl-carrier protein E2 <=> [Lipoyl-carrier protein E2]-N6-octanoyl-L-lysine + Acyl-carrier protein (R12427, EC 2.3.1.181). Catalysed by lipoyl(octanoyl) transferase: lipB (MI149_19100).
2) [Lipoyl-carrier protein E2]-N6-octanoyl-L-lysine => Enzyme N6-(dihydrolipoyl)lysine. [Lipoyl-carrier protein E2]-N6-octanoyl-L-lysine + [Fe-S] cluster scaffold protein carrying a [4Fe-4S]2+ cluster + 2 S-Adenosyl-L-methionine + 2 Reduced [2Fe-2S] ferredoxin + 8 H+ <=> Enzyme N6-(dihydrolipoyl)lysine + [Fe-S] cluster scaffold protein + 2 Hydrogen sulfide + 4 Fe2+ + 2 L-Methionine + 2 5'-Deoxyadenosine + 2 Oxidized [2Fe-2S] ferredoxin (R12423, EC 2.8.1.8). Catalysed by lipoyl synthase: lipA (MI149_19105).
3) From the substrate of step 1: Octanoyl-[acp] => [Glycine cleavage system H]-N6-octanoyl-L-lysine. Octanoyl-[acp] + Glycine cleavage system H <=> [Glycine cleavage system H]-N6-octanoyl-L-lysine + Acyl-carrier protein (R12428, EC 2.3.1.181). Catalysed by lipoyl(octanoyl) transferase: lipB.
4) [Glycine cleavage system H]-N6-octanoyl-L-lysine => Dihydrolipoylprotein. [Glycine cleavage system H]-N6-octanoyl-L-lysine + [Fe-S] cluster scaffold protein carrying a [4Fe-4S]2+ cluster + 2 S-Adenosyl-L-methionine + 2 Reduced [2Fe-2S] ferredoxin + 8 H+ <=> Dihydrolipoylprotein + [Fe-S] cluster scaffold protein + 2 Hydrogen sulfide + 4 Fe2+ + 2 L-Methionine + 2 5'-Deoxyadenosine + 2 Oxidized [2Fe-2S] ferredoxin (R12424, EC 2.8.1.8). Catalysed by lipoyl synthase: lipA.

[Reaction sequence 3]
1) Glycine + Lipoylprotein <=> [Protein]-S8-aminomethyldihydrolipoyllysine + CO2 (R03425, EC 1.4.4.2). Catalysed by glycine cleavage system P protein (glycine dehydrogenase): gcvP (MI149_17090).
2) [Protein]-S8-aminomethyldihydrolipoyllysine + Tetrahydrofolate <=> Dihydrolipoylprotein + 5,10-Methylenetetrahydrofolate + Ammonia (R04125, EC 2.1.2.10). Catalysed by glycine cleavage system T protein (aminomethyltransferase): gcvT (MI149_19070).
3) Dihydrolipoylprotein <=> Lipoylprotein. Dihydrolipoylprotein + NAD+ <=> Lipoylprotein + NADH + H+ (R03815, EC 1.8.1.4). Catalysed by dihydrolipoyl dehydrogenase: lpdA.
4) From the substrate of step 2: Glycine + Tetrahydrofolate => Ammonia + 5,10-Methylenetetrahydrofolate. Glycine + Tetrahydrofolate + NAD+ <=> 5,10-Methylenetetrahydrofolate + Ammonia + CO2 + NADH + H+ (R01221, EC 1.4.1.27). Catalysed by glycine cleavage system P protein (glycine dehydrogenase): gcvP; dihydrolipoyl dehydrogenase: lpdA; glycine cleavage system T protein (aminomethyltransferase): gcvT; glycine cleavage system H protein: gcvH (MI149_17115).

[Further reactions]
Links Enzyme N6-(dihydrolipoyl)lysine + 2-Methylpropanoyl-CoA and [Dihydrolipoyllysine-residue (2-methylpropanoyl)transferase] S-(2-methylpropanoyl)dihydrolipoyllysine. 2-Methylpropanoyl-CoA + Enzyme N6-(dihydrolipoyl)lysine <=> CoA + [Dihydrolipoyllysine-residue (2-methylpropanoyl)transferase] S-(2-methylpropanoyl)dihydrolipoyllysine (R02662, EC 2.3.1.168). Catalysed by 2-oxoisovalerate dehydrogenase E2 component (dihydrolipoyl transacylase): MI149_21170.
Links Enzyme N6-(dihydrolipoyl)lysine + (S)-2-Methylbutanoyl-CoA and [Dihydrolipoyllysine-residue (2-methylpropanoyl)transferase] S-(2-methylbutanoyl)dihydrolipoyllysine. (S)-2-Methylbutanoyl-CoA + Enzyme N6-(dihydrolipoyl)lysine <=> CoA + [Dihydrolipoyllysine-residue (2-methylpropanoyl)transferase] S-(2-methylbutanoyl)dihydrolipoyllysine (R03174, EC 2.3.1.168). Catalysed by 2-oxoisovalerate dehydrogenase E2 component (dihydrolipoyl transacylase): MI149_21170.
Links Enzyme N6-(dihydrolipoyl)lysine + 3-Methylbutanoyl-CoA and [Dihydrolipoyllysine-residue (2-methylpropanoyl)transferase] S-(3-methylbutanoyl)dihydrolipoyllysine. 3-Methylbutanoyl-CoA + Enzyme N6-(dihydrolipoyl)lysine <=> CoA + [Dihydrolipoyllysine-residue (2-methylpropanoyl)transferase] S-(3-methylbutanoyl)dihydrolipoyllysine (R04097, EC 2.3.1.168). Catalysed by 2-oxoisovalerate dehydrogenase E2 component (dihydrolipoyl transacylase): MI149_21170.
2-Oxoglutarate + Thiamin diphosphate => 3-Carboxy-1-hydroxypropyl-ThPP. 2-Oxoglutarate + Thiamin diphosphate <=> 3-Carboxy-1-hydroxypropyl-ThPP + CO2 (R00621, EC 1.2.4.2). Catalysed by multifunctional 2-oxoglutarate metabolism enzyme: MI149_22970.
3-Carboxy-1-hydroxypropyl-ThPP + Enzyme N6-(lipoyl)lysine <=> [Dihydrolipoyllysine-residue succinyltransferase] S-succinyldihydrolipoyllysine + Thiamin diphosphate (R03316, EC 1.2.4.2). Catalysed by multifunctional 2-oxoglutarate metabolism enzyme: MI149_22970.
Links Thiamin diphosphate + 3-Methyl-2-oxobutanoic acid and 2-Methyl-1-hydroxypropyl-ThPP. 3-Methyl-2-oxobutanoic acid + Thiamin diphosphate <=> 2-Methyl-1-hydroxypropyl-ThPP + CO2 (R07599, EC 1.2.4.4). Catalysed by 2-oxoisovalerate dehydrogenase E1 component subunit alpha: pdhA (MI149_21180); 2-oxoisovalerate dehydrogenase E1 component subunit beta: MI149_21175.
Links 2-Methyl-1-hydroxypropyl-ThPP + Enzyme N6-(lipoyl)lysine and Thiamin diphosphate + [Dihydrolipoyllysine-residue (2-methylpropanoyl)transferase] S-(2-methylpropanoyl)dihydrolipoyllysine. 2-Methyl-1-hydroxypropyl-ThPP + Enzyme N6-(lipoyl)lysine <=> [Dihydrolipoyllysine-residue (2-methylpropanoyl)transferase] S-(2-methylpropanoyl)dihydrolipoyllysine + Thiamin diphosphate (R07600, EC 1.2.4.4). Catalysed by 2-oxoisovalerate dehydrogenase E1 component subunit alpha: pdhA; 2-oxoisovalerate dehydrogenase E1 component subunit beta: MI149_21175.
Links Thiamin diphosphate + 4-Methyl-2-oxopentanoate and 3-Methyl-1-hydroxybutyl-ThPP. 4-Methyl-2-oxopentanoate + Thiamin diphosphate <=> 3-Methyl-1-hydroxybutyl-ThPP + CO2 (R07601, EC 1.2.4.4). Catalysed by 2-oxoisovalerate dehydrogenase E1 component subunit alpha: pdhA; 2-oxoisovalerate dehydrogenase E1 component subunit beta: MI149_21175.
Links 3-Methyl-1-hydroxybutyl-ThPP + Enzyme N6-(lipoyl)lysine and Thiamin diphosphate + [Dihydrolipoyllysine-residue (2-methylpropanoyl)transferase] S-(3-methylbutanoyl)dihydrolipoyllysine. 3-Methyl-1-hydroxybutyl-ThPP + Enzyme N6-(lipoyl)lysine <=> [Dihydrolipoyllysine-residue (2-methylpropanoyl)transferase] S-(3-methylbutanoyl)dihydrolipoyllysine + Thiamin diphosphate (R07602, EC 1.2.4.4). Catalysed by 2-oxoisovalerate dehydrogenase E1 component subunit alpha: pdhA; 2-oxoisovalerate dehydrogenase E1 component subunit beta: MI149_21175.
Links Thiamin diphosphate + (S)-3-Methyl-2-oxopentanoic acid and 2-Methyl-1-hydroxybutyl-ThPP. (S)-3-Methyl-2-oxopentanoic acid + Thiamin diphosphate <=> 2-Methyl-1-hydroxybutyl-ThPP + CO2 (R07603, EC 1.2.4.4). Catalysed by 2-oxoisovalerate dehydrogenase E1 component subunit alpha: pdhA; 2-oxoisovalerate dehydrogenase E1 component subunit beta: MI149_21175.
Links 2-Methyl-1-hydroxybutyl-ThPP + Enzyme N6-(lipoyl)lysine and Thiamin diphosphate + [Dihydrolipoyllysine-residue (2-methylpropanoyl)transferase] S-(2-methylbutanoyl)dihydrolipoyllysine. 2-Methyl-1-hydroxybutyl-ThPP + Enzyme N6-(lipoyl)lysine <=> [Dihydrolipoyllysine-residue (2-methylpropanoyl)transferase] S-(2-methylbutanoyl)dihydrolipoyllysine + Thiamin diphosphate (R07604, EC 1.2.4.4). Catalysed by 2-oxoisovalerate dehydrogenase E1 component subunit alpha: pdhA; 2-oxoisovalerate dehydrogenase E1 component subunit beta: MI149_21175.
[Dihydrolipoyllysine-residue succinyltransferase] S-succinyldihydrolipoyllysine => Succinyl-CoA + Enzyme N6-(dihydrolipoyl)lysine. Succinyl-CoA + Enzyme N6-(dihydrolipoyl)lysine <=> CoA + [Dihydrolipoyllysine-residue succinyltransferase] S-succinyldihydrolipoyllysine (R02570, EC 2.3.1.61). Catalysed by multifunctional 2-oxoglutarate metabolism enzyme: MI149_22970.

[Compounds on the reference map, across all species]
CO2; Ammonia; Pyruvate; Acetyl-CoA; 2-Oxoglutarate; Glycine; Thiamin diphosphate; Succinyl-CoA; Tetrahydrofolate; 3-Methyl-2-oxobutanoic acid; 5,10-Methylenetetrahydrofolate; 4-Methyl-2-oxopentanoate; 2-Oxoadipate; Glutaryl-CoA; 2-Methylpropanoyl-CoA; (S)-3-Methyl-2-oxopentanoic acid; [Protein]-S8-aminomethyldihydrolipoyllysine; Octanoyl-CoA; Lipoylprotein; Dihydrolipoate; 3-Methylbutanoyl-CoA; Dihydrolipoylprotein; 2-(alpha-Hydroxyethyl)thiamine diphosphate; 3-Carboxy-1-hydroxypropyl-ThPP; Octanoyl-[acp]; [Dihydrolipoyllysine-residue succinyltransferase] S-glutaryldihydrolipoyllysine; Octanoic acid; Enzyme N6-(lipoyl)lysine; Enzyme N6-(dihydrolipoyl)lysine; 3-Methyl-1-hydroxybutyl-ThPP; [Dihydrolipoyllysine-residue (2-methylpropanoyl)transferase] S-(3-methylbutanoyl)dihydrolipoyllysine; 2-Methyl-1-hydroxypropyl-ThPP; [Dihydrolipoyllysine-residue (2-methylpropanoyl)transferase] S-(2-methylpropanoyl)dihydrolipoyllysine; 2-Methyl-1-hydroxybutyl-ThPP; [Dihydrolipoyllysine-residue (2-methylpropanoyl)transferase] S-(2-methylbutanoyl)dihydrolipoyllysine; (S)-2-Methylbutanoyl-CoA; Lipoyl-AMP; (R)-Lipoate; [Dihydrolipoyllysine-residue succinyltransferase] S-succinyldihydrolipoyllysine; [Dihydrolipoyllysine-residue acetyltransferase] S-acetyldihydrolipoyllysine; [Glycine cleavage system H]-N6-octanoyl-L-lysine; [Lipoyl-carrier protein E2]-N6-octanoyl-L-lysine; Dihydrolipoyl-AMP; 4-Carboxy-1-hydroxybutyryl-ThPP

Name of this pathway: Lipoic acid metabolism - Mycolicibacterium crocinum
KEGG pathway mcro00785
Class: Metabolism > Metabolism of cofactors and vitamins

[Modules complete in this genome]
Glycine cleavage system (M00621)
Pyruvate oxidation, pyruvate => acetyl-CoA (M00307)
Lipoic acid biosynthesis, plants and bacteria, octanoyl-ACP => dihydrolipoyl-E2/H (M00881)

[Related pathways]
Citrate cycle (TCA cycle); Fatty acid biosynthesis; Glycine, serine and threonine metabolism; Valine, leucine and isoleucine degradation; Lysine degradation; Pyruvate metabolism
